# Biotin metabolism - Leuconostoc carnosum
KEGG pathway lcn00780
Organism: Leuconostoc carnosum (Prokaryotes > Bacteria > Bacilli > Leuconostoc)
Genes are placed on KEGG's reference pathway by orthology. The organism may not use every step.
Class: Metabolism > Metabolism of cofactors and vitamins

Biotin (vitamin H or vitamin B7) is the essential cofactor of biotin-dependent carboxylases, such as pyruvate carboxylase and acetyl-CoA carboxylase. Mammals cannot synthesize biotin, while in bacteria, fungi, and plants it is synthesized from pimelate thioester through different pathways. In E. coli and many organisms, pimelate thioester is derived from malonyl-ACP. The pathway starts with the methylation to malonyl-ACP methyl ester, followed by the fatty acid chain elongation cycle to form pimeloyl-ACP methyl ester, which is then demethylated to form pimeloyl-ACP. Pimeloyl-ACP is converted to biotin through the final four steps in the biotin bicyclic ring assembly, which are conserved among biotin-producing organisms. In B. subtilis, biotin is derived from pimeloyl-ACP formed by oxidative cleavage of long-chain acyl-ACPs. Some bacteria synthesize biotin from pimeloyl-CoA derived from pimelate. Biotin is covalently attached to biotin-dependent carboxylase by biotin protein ligase, also known as holocarboxylase synthase in mammals, to form an active holocarboxylase. After degradation of the biotinylated carboxylase into biocytin, it is further degraded by biotinidase to release free biotin, which is recycled in holocarboxylase synthesis. Biotin is catabolized by beta-oxidation of the valeric acid side chain or oxidation of sulfur in the heterocyclic ring.

[Pimeloyl-ACP biosynthesis, BioC-BioH pathway, malonyl-ACP => pimeloyl-ACP (module M00572, partly present)]
1) Malonyl-[acyl-carrier protein] => Malonyl-[acp] methyl ester. Reaction R09543. No gene is listed for this step.
2) Malonyl-[acp] methyl ester => 3-Ketoglutaryl-[acp] methyl ester. Malonyl-[acp] methyl ester + Malonyl-[acyl-carrier protein] <=> 3-Ketoglutaryl-[acp] methyl ester + CO2 + Acyl-carrier protein (R10115, EC 2.3.1.179). Catalysed by 3-oxoacyl-[acyl-carrier-protein] synthase II: C270_06460.
3) 3-Ketoglutaryl-[acp] methyl ester => 3-Hydroxyglutaryl-[acp] methyl ester. 3-Ketoglutaryl-[acp] methyl ester + NADPH + H+ <=> 3-Hydroxyglutaryl-[acp] methyl ester + NADP+ (R10116, EC 1.1.1.100). Catalysed by 3-oxoacyl-[acyl-carrier protein] reductase: C270_00510, fabG (C270_03785), C270_04250, C270_06465.
4) 3-Hydroxyglutaryl-[acp] methyl ester => Enoylglutaryl-[acp] methyl ester. 3-Hydroxyglutaryl-[acp] methyl ester <=> Enoylglutaryl-[acp] methyl ester + H2O (R10117, EC 4.2.1.59). Catalysed by 3-hydroxyacyl-[acyl-carrier-protein] dehydratase: C270_06450, C270_06495.
5) Enoylglutaryl-[acp] methyl ester => Glutaryl-[acp] methyl ester. Reaction R10118. No gene is listed for this step.
6) Glutaryl-[acp] methyl ester => 3-Ketopimeloyl-[acp] methyl ester. Glutaryl-[acp] methyl ester + Malonyl-[acyl-carrier protein] <=> 3-Ketopimeloyl-[acp] methyl ester + CO2 + Acyl-carrier protein (R10119, EC 2.3.1.179). Catalysed by 3-oxoacyl-[acyl-carrier-protein] synthase II: C270_06460.
7) 3-Ketopimeloyl-[acp] methyl ester => 3-Hydroxypimeloyl-[acp] methyl ester. 3-Ketopimeloyl-[acp] methyl ester + NADPH + H+ <=> 3-Hydroxypimeloyl-[acp] methyl ester + NADP+ (R10120, EC 1.1.1.100). Catalysed by 3-oxoacyl-[acyl-carrier protein] reductase: C270_00510, fabG, C270_04250, C270_06465.
8) 3-Hydroxypimeloyl-[acp] methyl ester => Enoylpimeloyl-[acp] methyl ester. 3-Hydroxypimeloyl-[acp] methyl ester <=> Enoylpimeloyl-[acp] methyl ester + H2O (R10121, EC 4.2.1.59). Catalysed by 3-hydroxyacyl-[acyl-carrier-protein] dehydratase: C270_06450, C270_06495.
9) Enoylpimeloyl-[acp] methyl ester => Pimeloyl-[acyl-carrier protein] methyl ester. Reaction R10122. No gene is listed for this step.
10) Pimeloyl-[acyl-carrier protein] methyl ester => Pimeloyl-[acyl-carrier protein]. Reaction R09725. No gene is listed for this step.

[Further reactions]
* Biotin => Biotinyl-5'-AMP. ATP + Biotin <=> Diphosphate + Biotinyl-5'-AMP (R01074, EC 6.3.4.15). Catalysed by BirA family transcriptional regulator, biotin operon repressor / biotin---[acetyl-CoA-carboxylase] ligase: C270_00370.
* Biotinyl-5'-AMP => Holo-[carboxylase]. Biotinyl-5'-AMP + Apo-[carboxylase] <=> AMP + Holo-[carboxylase] (R05145, EC 6.3.4.15). Catalysed by BirA family transcriptional regulator, biotin operon repressor / biotin---[acetyl-CoA-carboxylase] ligase: C270_00370.

[Compounds on the reference map, across all species]
L-Lysine; Urea; Biotin; 7,8-Diaminononanoate; Pimeloyl-CoA; 8-Amino-7-oxononanoate; Malonyl-[acyl-carrier protein]; Biotinyl-CoA; Dethiobiotin; Pimelate; Biocytin; Biotinyl-5'-AMP; Holo-[carboxylase]; Malonyl-[acp] methyl ester; Pimeloyl-[acyl-carrier protein]; Pimeloyl-[acyl-carrier protein] methyl ester; 3-Ketoglutaryl-[acp] methyl ester; 3-Hydroxyglutaryl-[acp] methyl ester; Enoylglutaryl-[acp] methyl ester; Glutaryl-[acp] methyl ester; 3-Ketopimeloyl-[acp] methyl ester; 3-Hydroxypimeloyl-[acp] methyl ester; Enoylpimeloyl-[acp] methyl ester; Bisnorbiotin; Tetranorbiotin; Biotin sulfoxide; Biotin sulfone; Long-chain acyl-[acyl-carrier protein]; 8-Amino-7-(carboxyamino)nonanoate

[Related pathways]
* Fatty acid biosynthesis; Lysine degradation
